L-asparagine biosynthesis in Loxia leucoptera

Class: Amino-acid biosynthesis. Proteins placed by automatic annotation (unreviewed entries).

Sub-pathway: L-asparagine from L-aspartate (L-Gln route)
Step 1 of 1: asparagine synthase (glutamine-hydrolyzing) (EC 6.3.5.4). Genes: Asns (LOXLEU_R11319, A0A7K9GIX4)
  L-aspartate + L-glutamine + ATP + H2O = L-asparagine + L-glutamate + AMP + diphosphate + H(+) [RHEA:12228]
